D-alanine biosynthesis in Stackebrandtia albiflava

Class: Amino-acid biosynthesis. Proteins placed by automatic annotation (unreviewed entries).

Sub-pathway: D-alanine from L-alanine
Step 1 of 1: alanine racemase (EC 5.1.1.1). Genes: LX16_4042 (A0A562UYD4)
  L-alanine = D-alanine [RHEA:20249]
